Pentose phosphate pathway in Phialocephala subalpina

Class: Carbohydrate degradation. Proteins placed by automatic annotation (unreviewed entries).

Sub-pathway: D-ribose 5-phosphate from D-ribulose 5-phosphate (non-oxidative stage)
Step 1 of 1: ribose-5-phosphate isomerase (EC 5.3.1.6). Genes: PAC_13106 (A0A1L7XDT6)
  aldehydo-D-ribose 5-phosphate = D-ribulose 5-phosphate [RHEA:14657]

Sub-pathway: D-glyceraldehyde 3-phosphate and beta-D-fructose 6-phosphate from D-ribose 5-phosphate and D-xylulose 5-phosphate (non-oxidative stage)
Step 2 of 3: transaldolase (EC 2.2.1.2). Genes: PAC_01566 (A0A1L7WG18), PAC_12831 (A0A1L7XD28)
  D-sedoheptulose 7-phosphate + D-glyceraldehyde 3-phosphate = D-erythrose 4-phosphate + beta-D-fructose 6-phosphate [RHEA:17053]

Sub-pathway: D-ribulose 5-phosphate from D-glucose 6-phosphate (oxidative stage)
Step 1 of 3: glucose-6-phosphate dehydrogenase (NADP(+)) (EC 1.1.1.49); glucose-6-phosphate dehydrogenase [NAD(P)(+)] (EC 1.1.1.363). Genes: PAC_00695 (A0A1L7WDG5)
  D-glucose 6-phosphate + NADP(+) = 6-phospho-D-glucono-1,5-lactone + NADPH + H(+) [RHEA:15841]
Step 2 of 3: 6-phosphogluconolactonase (EC 3.1.1.31). Genes: PAC_04285 (A0A1L7WNR5)
  6-phospho-D-glucono-1,5-lactone + H2O = 6-phospho-D-gluconate + H(+) [RHEA:12556]
Step 3 of 3: phosphogluconate dehydrogenase (NADP(+)-dependent, decarboxylating) (EC 1.1.1.44). Genes: PAC_02753 (A0A1L7WJD1), PAC_19005 (A0A1L7XVM2)
  6-phospho-D-gluconate + NADP(+) = D-ribulose 5-phosphate + CO2 + NADPH [RHEA:10116]

Sub-pathway: D-xylulose 5-phosphate from D-ribulose 5-phosphate (non-oxidative stage)
Step 1 of 1: ribulose-phosphate 3-epimerase (EC 5.1.3.1). Genes: PAC_04083 (A0A1L7WN52)
  D-ribulose 5-phosphate = D-xylulose 5-phosphate [RHEA:13677]
